# Selenocompound metabolism - Borreliella americana
KEGG pathway bame00450
Organism: Borreliella americana (Prokaryotes > Bacteria > Spirochaetota > Borreliella)
Projected from a reference pathway through KEGG orthologs, so not all of it need apply to this organism.
Class: Metabolism > Metabolism of other amino acids

## Reactions
* L-Selenocysteine => L-Alanine + Hydrogen selenide. L-Selenocysteine + Reduced acceptor <=> Hydrogen selenide + L-Alanine + Acceptor (R03599, EC 4.4.1.16). Catalysed by cysteine desulfurase / selenocysteine lyase: QIA01_00410.
* L-Selenomethionine => Selenomethionyl-tRNA(Met). ATP + L-Selenomethionine + tRNA(Met) <=> AMP + Diphosphate + Selenomethionyl-tRNA(Met) (R04773, EC 6.1.1.10). Catalysed by methionyl-tRNA synthetase: metG (QIA01_02920).
* Selenite => Hydrogen selenide. Hydrogen selenide + 3 NADP+ + 3 H2O <=> Selenite + 3 NADPH + 5 H+ (R03596, EC 1.8.1.9). Catalysed by thioredoxin reductase (NADPH): trxB (QIA01_02560).
* Methylselenic acid => Methaneselenol. 2 NADPH + 2 H+ + Methylselenic acid <=> 2 NADP+ + 2 H2O + Methaneselenol (R09372, EC 1.8.1.9). Catalysed by thioredoxin reductase (NADPH): trxB.
